Chorismate biosynthesis in Flavobacterium noncentrifugens

Class: Metabolic intermediate biosynthesis. Proteins placed by automatic annotation (unreviewed entries).

Sub-pathway: chorismate from D-erythrose 4-phosphate and phosphoenolpyruvate
Step 3 of 7: 3-dehydroquinate dehydratase (EC 4.2.1.10). Genes: aroQ (SAMN04487935_3584, A0A1G9CMU6)
  3-dehydroquinate = 3-dehydroshikimate + H2O [RHEA:21096]
Step 5 of 7: shikimate kinase (EC 2.7.1.71). Genes: aroK (SAMN04487935_3496, A0A1G9CEL2)
  shikimate + ATP = 3-phosphoshikimate + ADP + H(+) [RHEA:13121]
Step 6 of 7: 3-phosphoshikimate 1-carboxyvinyltransferase (EC 2.5.1.19). Genes: aroA (SAMN04487935_3172, A0A1G9B4C0)
  3-phosphoshikimate + phosphoenolpyruvate = 5-O-(1-carboxyvinyl)-3-phosphoshikimate + phosphate [RHEA:21256]
Step 7 of 7: chorismate synthase (EC 4.2.3.5). Genes: aroC (SAMN04487935_2762, A0A1G8ZWV0)
  5-O-(1-carboxyvinyl)-3-phosphoshikimate = chorismate + phosphate [RHEA:21020]
